Organism: Triticum dicoccoides
Source: MapMan bin assignment (PLAZA 5.0)

Factor (16):
TRIDC7BG025380 TRIDC5BG047550 TRIDC7AG005250 TRIDC5AG043580 TRIDC2AG062920 TRIDC6BG001100 TRIDC6AG047310 TRIDC4BG016730 TRIDC4AG064970 LOC119286365 TRIDC6AG000660 TRIDC2BG066800 TRIDC7AG034130 TRIDC6BG055070 TRIDC7AG042850 TRIDC7BG034050

Factor (15):
- TRIDC7BG028920
- TRIDC2BG026420
- LOC119270105 (glycine-rich RNA-binding protein 2, mitochondrial-like)
- LOC119312389 (glycine-rich RNA-binding protein 3, mitochondrial-like)
- LOC119353879 (fasciclin-like arabinogalactan protein 2)
- LOC119329466 (organelle RRM domain-containing protein 2, mitochondrial-like)
- LOC119337532 (organelle RRM domain-containing protein 2, mitochondrial-like)
- TRIDC3AG059930
- LOC119354215 (organelle RRM domain-containing protein 2, mitochondrial-like)
- LOC119317753 (organelle RRM domain-containing protein 1, chloroplastic-like)
- TRIDC2BG031740
- TRIDC6BG052200
- LOC119278112 (glycine-rich RNA-binding protein 2, mitochondrial-like)
- LOC119294603 (glycine-rich RNA-binding protein blt801-like)
- LOC119303709 (glycine-rich RNA-binding protein GRP1A-like)

Factor (6):
- TRIDC3AG048890
- TRIDC3BG055120
- TRIDC4AG041760
- TRIDC4BG006930
- TRIDC4BG007290
- TRIDC6AG053860

PPR-type factor activities (95):
- TRIDC1BG072850
- TRIDC6BG025770
- TRIDC2BG053170
- TRIDC1BG036060
- TRIDC1AG063620
- LOC119333215 (pentatricopeptide repeat-containing protein At2g03880, mitochondrial-like)
- LOC119276870 (pentatricopeptide repeat-containing protein At4g32450, mitochondrial-like)
- LOC119303515 (pentatricopeptide repeat-containing protein At2g02980, chloroplastic-like)
- LOC119268029 (pentatricopeptide repeat-containing protein At1g80270, mitochondrial-like)
- TRIDC3BG022950
- TRIDC5AG006830
- TRIDC5BG059010
- TRIDC3BG055700
- LOC119361687 (pentatricopeptide repeat-containing protein At3g57430, chloroplastic-like)
- LOC119355232 (smr (Small MutS Related) domain-containing protein)
- LOC119312172 (pentatricopeptide repeat-containing protein At2g02980, chloroplastic-like)
- TRIDC2BG050810
- TRIDC1AG039050
- LOC119268287 (putative pentatricopeptide repeat-containing protein At5g09950)
- LOC119311818 (pentatricopeptide repeat-containing protein At5g19020, mitochondrial-like)
- TRIDC3BG059980
- LOC119328002 (pentatricopeptide repeat-containing protein At2g35030, mitochondrial-like)
- TRIDC4AG060940
- TRIDC3BG058850
- LOC119270568 (pentatricopeptide repeat-containing protein At3g13880-like)
- TRIDC2AG048370
- TRIDC5BG048270
- LOC119331146 (pentatricopeptide repeat-containing protein At4g15720-like)
- LOC119305212 (pentatricopeptide repeat-containing protein At2g20540-like)
- LOC119268515 (putative pentatricopeptide repeat-containing protein At5g52630)
- TRIDC2AG067410
- TRIDC5AG060340
- TRIDC7AG018480
- TRIDC2AG062800
- TRIDC1BG025640
- TRIDC1BG069820
- LOC119352670 (pentatricopeptide repeat-containing protein At3g57430, chloroplastic-like)
- TRIDC2BG028200
- LOC119326577 (pentatricopeptide repeat-containing protein At1g05750, chloroplastic-like)
- TRIDC5BG008170
- TRIDC1AG060920
- TRIDC6AG049100
- TRIDC3AG049430
- LOC119303140 (pentatricopeptide repeat-containing protein At5g19020, mitochondrial-like)
- TRIDC3AG041330
- TRIDC3AG052410
- TRIDC4AG063120
- TRIDC7BG013860
- LOC119339101 (pentatricopeptide repeat-containing protein At2g22410, mitochondrial-like)
- TRIDC1AG021120
- LOC119320159 (pentatricopeptide repeat-containing protein At1g05750, chloroplastic-like)
- LOC119275892 (pentatricopeptide repeat-containing protein At1g80270, mitochondrial-like)
- LOC119283890 (pentatricopeptide repeat-containing protein At3g13880-like)
- TRIDC6BG057450
- TRIDC3BG039490
- TRIDC1BG043610
- TRIDC1BG036220
- TRIDC2AG014000
- TRIDC7AG023400
- TRIDC1AG030710
- TRIDC2BG072490
- LOC119276189 (putative pentatricopeptide repeat-containing protein At5g09950)
- LOC119267493 (pentatricopeptide repeat-containing protein DOT4, chloroplastic-like)
- LOC119344316 (pentatricopeptide repeat-containing protein At4g14050, mitochondrial-like)
- LOC119307609 (pentatricopeptide repeat-containing protein At2g20540-like)
- TRIDC3AG030350
- TRIDC7AG055860
- LOC119353316 (pentatricopeptide repeat-containing protein At3g18020-like)
- LOC119341354 (pentatricopeptide repeat-containing protein At2g03880, mitochondrial-like)
- LOC119362457 (uncharacterized LOC119362457)
- TRIDC4BG023730
- TRIDC3BG081520
- LOC119269650 (putative pentatricopeptide repeat-containing protein At1g64310)
- TRIDC3AG015480
- TRIDC2BG040530
- TRIDC3BG037100
- LOC119329678 (pentatricopeptide repeat-containing protein At1g11290, chloroplastic-like)
- TRIDC4AG024970
- LOC119360621 (pentatricopeptide repeat-containing protein At4g32430, mitochondrial)
- TRIDC1AG030570
- LOC119274852 (pentatricopeptide repeat-containing protein At3g09040, mitochondrial-like)
- TRIDC2AG024820
- TRIDC7BG007930
- TRIDC2BG047170
- LOC119336747 (pentatricopeptide repeat-containing protein At1g19720-like)
- TRIDC3AG016840
- TRIDC5BG064320
- TRIDC2BG066640
- LOC119302269 (pentatricopeptide repeat-containing protein At3g49170, chloroplastic-like)
- TRIDC6AG019740
- TRIDC2AG037310
- TRIDC7AG019130
- TRIDC3AG010170
- TRIDC3BG020190
- LOC119275336 (pentatricopeptide repeat-containing protein DOT4, chloroplastic-like)

MapMan bin: RNA processing > organelle machinery > RNA modification > C-to-U RNA editing
Identifier: 16.11.3.3
Parent bin: RNA processing > organelle machinery > RNA modification
Child terms with annotated genes: RNA processing > organelle machinery > RNA modification > C-to-U RNA editing > RNA editing factor (MORF) (16); RNA processing > organelle machinery > RNA modification > C-to-U RNA editing > RNA editing factor (ORRM) (15); RNA processing > organelle machinery > RNA modification > C-to-U RNA editing > RNA editing factor (OZ) (6); RNA processing > organelle machinery > RNA modification > C-to-U RNA editing > PPR-type RNA editing factor activities (95)
